D-erythroascorbate biosynthesis in Lasallia pustulata

Class: Cofactor biosynthesis. Proteins placed by automatic annotation (unreviewed entries).

Sub-pathway: dehydro-D-arabinono-1,4-lactone from D-arabinose
Step 2 of 2: D-arabinono-1,4-lactone oxidase (EC 1.1.3.37). Genes: A0A1W5D5G7
  D-arabinono-1,4-lactone + O2 = dehydro-D-arabinono-1,4-lactone + H2O2 + H(+) [RHEA:23756]
